# Bacterial secretion system - Pantoea anthophila
KEGG pathway pano03070
Organism: Pantoea anthophila (Prokaryotes > Bacteria > Enterobacteria > Pantoea)
Projected from a reference pathway through KEGG orthologs, so not all of it need apply to this organism.
Only part of this genome's gene assignments is listed here.
Class: Environmental Information Processing > Membrane transport

Genes
* secA (OJ965_17680): preprotein translocase subunit SecA [K03070; EC 7.4.2.8]
* secB (OJ965_03250): protein-export chaperone SecB [K03071]
* secD (OJ965_16580): preprotein translocase subunit SecD [K03072]
* secE (OJ965_19815): preprotein translocase subunit SecE [K03073]
* secF (OJ965_16575): preprotein translocase subunit SecF [K03074]
* secG (OJ965_18770): preprotein translocase subunit SecG [K03075]
* secY (OJ965_04765): preprotein translocase subunit SecY [K03076]
* ffh (OJ965_06805): signal recognition particle protein [K03106; EC 3.6.5.4]
* ftsY (OJ965_04060): signal recognition particle-docking protein FtsY [K03110]
* tatA (OJ965_19950): sec-independent protein translocase protein TatA [K03116]
* tatB (OJ965_19945): sec-independent protein translocase protein TatB [K03117]
* tatC (OJ965_19940): sec-independent protein translocase protein TatC [K03118]
* yajC (OJ965_16585): preprotein translocase subunit YajC [K03210]
* yidC (OJ965_20620): membrane protein insertase YidC [K03217]
* tatE (OJ965_15925): sec-independent protein translocase protein TatE [K03425]
* vgrG (OJ965_07980): type VI secretion system secreted protein VgrG [K11904]
* tssI (OJ965_13425): type VI secretion system secreted protein VgrG [K11904]
* tssJ (OJ965_08060): type VI secretion system protein VasD [K11906]
* tssJ (OJ965_13530): type VI secretion system protein VasD [K11906]
* tssH (OJ965_07975): type VI secretion system protein VasG [K11907]
* tssH (OJ965_13435): type VI secretion system protein VasG [K11907]
* secM (OJ965_17685): secretion monitor [K13301]
